External stimuli response > pathogen > defense mechanisms > WRKY33-dependent plant immunity
Durio zibethinus, MapMan bin assignment (PLAZA 5.0)

Identifier: 26.9.3.3
Parent bin: External stimuli response > pathogen > defense mechanisms
Child terms with annotated genes: External stimuli response > pathogen > defense mechanisms > WRKY33-dependent plant immunity > transcription factor (WRKY33) (3); External stimuli response > pathogen > defense mechanisms > WRKY33-dependent plant immunity > WRKY33-activating protein (SIB) (4)

External stimuli response > pathogen > defense mechanisms > WRKY33-dependent plant immunity > transcription factor (WRKY33) (3):
Duzib170G1084, Duzib093G1729, Duzib168G0414

External stimuli response > pathogen > defense mechanisms > WRKY33-dependent plant immunity > WRKY33-activating protein (SIB) (4):
Duzib106G0159, Duzib114G0524, Duzib128G1163, Duzib106G1811
